# RNA processing > organelle machinery > pre-mRNA splicing > plastidial RNA splicing > group-II intron splicing > RNA helicase (ISE2)

Organism: Oryza brachyantha
Source: MapMan bin assignment (PLAZA 5.0)

Genes assigned to this bin (1):
- LOC102716570 (DExH-box ATP-dependent RNA helicase DExH15 chloroplastic)

Identifier: 16.11.4.1.1.3
Parent bin: RNA processing > organelle machinery > pre-mRNA splicing > plastidial RNA splicing > group-II intron splicing
